Reactions with no subsystem in Borreliella bissettiae DN127
Subsystem of KBase model GCF_000222305.1, a genome-scale metabolic model of Borreliella bissettiae DN127. It holds 140 reactions and 122 genes.

1. FACOAL160(ISO) (rxn05250_c0), EC 6.2.1.3
   ATP + CoA + fa6 => PPi + AMP + fa6coa  (cytosol)
   Genes: BBIDN127_RS00670 and BBIDN127_RS02935

2. isohexadecanoyl-1-acylglycerol-3-phosphate O-acyltransferase (rxn10219_c0), EC 2.3.1.51
   fa6coa + 1-isohexadecanoyl-sn-glycerol 3-phosphate => CoA + H+ + 1,2-diisohexadecanoyl-sn-glycerol 3-phosphate  (cytosol)
   Genes: BBIDN127_RS00185

3. isohexadecanoyl-phosphatidate cytidylyltransferase (rxn10225_c0), EC 2.7.7.41
   CTP + 1,2-diisohexadecanoyl-sn-glycerol 3-phosphate <=> PPi + H+ + CDP-1,2-diisohexadecanoylglycerol  (cytosol)
   Genes: BBIDN127_RS00580

4. isohexadecanoyl-CDPdiacylglycerol:sn-glycerol-3-phosphate 3-phosphatidyltransferase (rxn10264_c0), EC 2.7.8.5
   Glycerol-3-phosphate + CDP-1,2-diisohexadecanoylglycerol <=> CMP + Diisohexadecanoylphosphatidylglycerophosphate  (cytosol)
   Genes: BBIDN127_RS03605

5. DNA replication (rxn13783_c0)
   => DNA replication  (cytosol)
   Genes: BBIDN127_RS00220 and BBIDN127_RS05110 and BBIDN127_RS01680 and BBIDN127_RS05875 and BBIDN127_RS03555 and BBIDN127_RS05970 and BBIDN127_RS02160 and BBIDN127_RS00070 and BBIDN127_RS02295 and BBIDN127_RS02725 and BBIDN127_RS04485 and BBIDN127_RS04690 and BBIDN127_RS02145 and BBIDN127_RS00555 and BBIDN127_RS04900 and BBIDN127_RS03825 and BBIDN127_RS00175 and BBIDN127_RS02150 and BBIDN127_RS05310 and BBIDN127_RS02155 and BBIDN127_RS00180 and BBIDN127_RS05515 and BBIDN127_RS04140 and BBIDN127_RS02245 and BBIDN127_RS02865 and BBIDN127_RS05645

6. GramNegativeBiomass auto biomass (bio1_biomass)
   35.5403 H2O + 40.1102 ATP + 0.00309647 NAD + 0.00309647 NADP + 0.00309647 CoA + 0.00309647 FAD + 0.00309647 Pyridoxal phosphate + 0.00309647 S-Adenosyl-L-methionine + 0.219088 L-Glutamate + 0.00309647 Heme + 0.00309647 Mn2+ + 0.50987 Glycine + 0.00309647 Zn2+ + 0.427934 L-Alanine + 0.135407 GTP + 0.285438 L-Lysine + 0.200831 L-Aspartate + 0.00309647 GSH + 0.00309647 Sulfate + 0.246697 L-Arginine + 0.0841036 CTP + 0.219088 L-Glutamine + 0.179456 L-Serine + 0.00309647 TPP + 0.00309647 Cu2+ + 0.127801 L-Methionine + 0.0908319 UTP + 0.00309647 Ca2+ + 0.0472019 L-Tryptophan + 0.154519 L-Phenylalanine + 0.120677 L-Tyrosine + 0.0761465 L-Cysteine + 0.00309647 Tetrahydrofolate + 0.00309647 Cl- + 0.375389 L-Leucine + 0.0229788 dATP + 0.00309647 Putrescine + 0.0792636 L-Histidine + 0.184355 L-Proline + 0.200831 L-Asparagine + 0.00309647 Co2+ + 0.352233 L-Valine + 0.211073 L-Threonine + 0.00309647 Calomide + 0.00309647 10-Formyltetrahydrofolate + 0.00309647 K+ + 0.00309647 Riboflavin + 0.00906973 dGTP + 0.00309647 Mg + 0.00309647 Spermidine + 0.241799 L-Isoleucine + 0.00309647 5-Methyltetrahydrofolate + 0.00906973 dCTP + 0.0229788 TTP + 0.00309647 Siroheme + 0.0250106 Bactoprenyl diphosphate + 0.00309647 Fe2+ + 0.00309647 fe3 + 0.00309647 ACP + 0.00309647 2-Demethylmenaquinone 8 + 0.0250106 core oligosaccharide lipid A + 0.00309647 Menaquinone 8 + 0.010648 phosphatidylethanolamine dioctadecanoyl + 0.010648 Phosphatidylglycerol dioctadecanoyl + 0.00309647 Ubiquinone-8 + 0.0250106 Peptidoglycan polymer (n subunits) + 0.010648 Diisoheptadecanoylphosphatidylethanolamine + 0.010648 Dianteisoheptadecanoylphosphatidylethanolamine + 0.010648 Diisoheptadecanoylphosphatidylglycerol + 0.010648 Dianteisoheptadecanoylphosphatidylglycerol + 0.010648 Stearoylcardiolipin (B. subtilis) + 0.010648 Isoheptadecanoylcardiolipin (B. subtilis) + 0.010648 Anteisoheptadecanoylcardiolipin (B. subtilis) + Protein biosynthesis + DNA replication + RNA transcription => 40 ADP + 39.9969 Phosphate + 0.484615 PPi + 40 H+ + 0.00309647 Dimethylbenzimidazole + 0.00309647 Cobinamide + Biomass + 0.00309647 apo-ACP + 0.0250106 Peptidoglycan polymer (n-1 subunits)  (cytosol)

7. Peptidoglycan subunit synthesis (rxn10199_c0)
   Undecaprenyl-diphospho-N-acetylmuramoyl--N-acetylglucosamine-L-ala-D-glu-meso-2-6-diaminopimeloyl-D-ala-D-ala + Peptidoglycan polymer (n-1 subunits) <=> Bactoprenyl diphosphate + Peptidoglycan polymer (n subunits)  (cytosol)
   Genes: BBIDN127_RS03660

8. aminopeptidase (rxn12637_c0), EC 3.4.13.18
   H2O + gly-asp-L <=> Glycine + L-Aspartate  (cytosol)
   Genes: BBIDN127_RS00510 or BBIDN127_RS03010

9. Gly-Phe aminopeptidase (rxn12846_c0), EC 3.4.11.2
   H2O + Gly-Phe <=> Glycine + L-Phenylalanine  (cytosol)
   Genes: BBIDN127_RS00510 or BBIDN127_RS03010

10. aminopeptidase (rxn12641_c0), EC 3.4.13.18
   H2O + L-alanylglycine <=> Glycine + L-Alanine  (cytosol)
   Genes: BBIDN127_RS00510 or BBIDN127_RS03010

11. Gly-Try aminopeptidase (rxn12847_c0), EC 3.4.11.2
   H2O + Gly-Tyr <=> Glycine + L-Tyrosine  (cytosol)
   Genes: BBIDN127_RS00510 or BBIDN127_RS03010

12. aminopeptidase (rxn12646_c0), EC 3.4.13.18
   H2O + Gly-Gln <=> Glycine + L-Glutamine  (cytosol)
   Genes: BBIDN127_RS00510 or BBIDN127_RS03010

13. Gly-Cys aminopeptidase (rxn12844_c0), EC 3.4.11.2
   H2O + Gly-Cys <=> Glycine + L-Cysteine  (cytosol)
   Genes: BBIDN127_RS00510 or BBIDN127_RS03010

14. methionyl aminopeptidase (rxn12634_c0)
   H2O + gly-glu-L <=> L-Glutamate + Glycine  (cytosol)
   Genes: BBIDN127_RS00510 or BBIDN127_RS03010

15. methionyl aminopeptidase (rxn12640_c0)
   H2O + ala-L-glu-L <=> L-Glutamate + L-Alanine  (cytosol)
   Genes: BBIDN127_RS00510 or BBIDN127_RS03010

16. methionyl aminopeptidase (rxn12644_c0)
   H2O + ala-L-Thr-L <=> L-Alanine + L-Threonine  (cytosol)
   Genes: BBIDN127_RS00510 or BBIDN127_RS03010

17. aminopeptidase (rxn12639_c0), EC 3.4.13.18
   H2O + Ala-Gln <=> L-Alanine + L-Glutamine  (cytosol)
   Genes: BBIDN127_RS00510 or BBIDN127_RS03010

18. aminopeptidase (rxn12633_c0), EC 3.4.13.18
   H2O + ala-L-asp-L <=> L-Alanine + L-Aspartate  (cytosol)
   Genes: BBIDN127_RS00510 or BBIDN127_RS03010

19. aminopeptidase (rxn12642_c0), EC 3.4.13.18
   H2O + Ala-His <=> L-Alanine + L-Histidine  (cytosol)
   Genes: BBIDN127_RS00510 or BBIDN127_RS03010

20. methionyl aminopeptidase (rxn12636_c0)
   H2O + H+ + met-L-ala-L <=> L-Alanine + L-Methionine  (cytosol)
   Genes: BBIDN127_RS00510 or BBIDN127_RS03010

21. rxn00281 (rxn00281_c0), EC 2.3.1.-
   Acetyl-CoA + L-Alanine => CoA + 2-Amino-4-oxopentanoate  (cytosol)

22. aminopeptidase (rxn12635_c0), EC 3.4.13.18
   H2O + Gly-Met <=> Glycine + L-Methionine  (cytosol)
   Genes: BBIDN127_RS00510 or BBIDN127_RS03010

23. Gly-Leu aminopeptidase (rxn12845_c0), EC 3.4.11.2
   H2O + Gly-Leu <=> Glycine + L-Leucine  (cytosol)
   Genes: BBIDN127_RS00510 or BBIDN127_RS03010

24. methionyl aminopeptidase (rxn12645_c0)
   H2O + gly-asn-L <=> Glycine + L-Asparagine  (cytosol)
   Genes: BBIDN127_RS00510 or BBIDN127_RS03010

25. Threonine dehydrogenase (rxn13143_c0)
   NADH + Acetate + Glycine + 2 H+ => H2O + NAD + L-Threonine  (cytosol)

26. NAD kinase (dTTP) (rxn10060_c0), EC 2.7.1.23
   NAD + TTP <=> NADP + H+ + dTDP  (cytosol)
   Genes: BBIDN127_RS01530

27. methionyl aminopeptidase (rxn12638_c0)
   H2O + gly-pro-L => Glycine + L-Proline  (cytosol)
   Genes: BBIDN127_RS00510 or BBIDN127_RS03010

28. FACOAL150(anteiso) (rxn05248_c0), EC 6.2.1.3
   ATP + CoA + fa4 => PPi + AMP + fa4coa  (cytosol)
   Genes: BBIDN127_RS00670 and BBIDN127_RS02935

29. anteisopentadecanoyl-1-acylglycerol-3-phosphate O-acyltransferase (rxn10218_c0), EC 2.3.1.51
   fa4coa + 1-anteisopentadecanoyl-sn-glycerol 3-phosphate => CoA + H+ + 1,2-dianteisopentadecanoyl-sn-glycerol 3-phosphate  (cytosol)
   Genes: BBIDN127_RS00185

30. anteisopentadecanoyl-phosphatidate cytidylyltransferase (rxn10224_c0), EC 2.7.7.41
   CTP + 1,2-dianteisopentadecanoyl-sn-glycerol 3-phosphate <=> PPi + H+ + CDP-1,2-dianteisopentadecanoylglycerol  (cytosol)
   Genes: BBIDN127_RS00580

31. anteisopentadecanoyl-CDPdiacylglycerol:sn-glycerol-3-phosphate 3-phosphatidyltransferase (rxn10263_c0), EC 2.7.8.5
   Glycerol-3-phosphate + CDP-1,2-dianteisopentadecanoylglycerol <=> CMP + Dianteisopentadecanoylphosphatidylglycerophosphate  (cytosol)
   Genes: BBIDN127_RS03605

32. stearoyl-1-acylglycerol-3-phosphate O-acyltransferase (rxn10213_c0), EC 2.3.1.51
   H+ + strcoa + 1-octadecanoyl-sn-glycerol 3-phosphate => CoA + 1,2-dioctadecanoyl-sn-glycerol 3-phosphate  (cytosol)
   Genes: BBIDN127_RS00185

33. RNA transcription (rxn13784_c0)
   => RNA transcription  (cytosol)
   Genes: BBIDN127_RS03490 and BBIDN127_RS01890 and BBIDN127_RS01895 and BBIDN127_RS03520 and BBIDN127_RS02495 and BBIDN127_RS04010 and BBIDN127_RS02175 and BBIDN127_RS03560 and BBIDN127_RS03525 and BBIDN127_RS03695

34. aminopeptidase (rxn12643_c0), EC 3.4.13.18
   H2O + Ala-Leu => L-Alanine + L-Leucine  (cytosol)
   Genes: BBIDN127_RS00510 or BBIDN127_RS03010

35. FACOAL170(anteiso) (rxn05251_c0), EC 6.2.1.3
   ATP + CoA + fa12 => PPi + AMP + fa12coa  (cytosol)
   Genes: BBIDN127_RS00670 and BBIDN127_RS02935

36. anteisoheptadecanoyl-1-acylglycerol-3-phosphate O-acyltransferase (rxn10215_c0), EC 2.3.1.51
   fa12coa + 1-anteisoheptadecanoyl-sn-glycerol 3-phosphate => CoA + H+ + 1,2-dianteisoheptadecanoyl-sn-glycerol 3-phosphate  (cytosol)
   Genes: BBIDN127_RS00185

37. anteisoheptadecanoyl-phosphatidate cytidylyltransferase (rxn10221_c0), EC 2.7.7.41
   CTP + 1,2-dianteisoheptadecanoyl-sn-glycerol 3-phosphate <=> PPi + H+ + CDP-1,2-dianteisoheptadecanoylglycerol  (cytosol)
   Genes: BBIDN127_RS00580

38. anteisoheptadecanoyl-CDPdiacylglycerol:sn-glycerol-3-phosphate 3-phosphatidyltransferase (rxn10260_c0), EC 2.7.8.5
   Glycerol-3-phosphate + CDP-1,2-dianteisoheptadecanoylglycerol <=> CMP + Dianteisoheptadecanoylphosphatidylglycerophosphate  (cytosol)
   Genes: BBIDN127_RS03605

39. anteisoheptadecanoyl-Phosphatidylglycerophosphate phosphohydrolase (rxn10266_c0), EC 3.1.3.27
   H2O + Dianteisoheptadecanoylphosphatidylglycerophosphate => Phosphate + H+ + Dianteisoheptadecanoylphosphatidylglycerol  (cytosol)

40. anteisoheptadecanoyl-cardiolipin synthase (rxn10338_c0)
   2 Dianteisoheptadecanoylphosphatidylglycerol => Glycerol + Anteisoheptadecanoylcardiolipin (B. subtilis)  (cytosol)

41. anteisoheptadecanoyl-CDPdiacylglycerol-serine O-phosphatidyltransferase (rxn10227_c0), EC 2.7.8.8
   L-Serine + CDP-1,2-dianteisoheptadecanoylglycerol => CMP + 2 H+ + Dianteisoheptadecanoylphosphatidylserine  (cytosol)

42. anteisoheptadecanoyl-phosphatidylserine decarboxylase (rxn10233_c0), EC 4.1.1.65
   2 H+ + Dianteisoheptadecanoylphosphatidylserine => CO2 + Dianteisoheptadecanoylphosphatidylethanolamine  (cytosol)

43. anteisoheptadecanoyl-glycerol-3-phosphate O-acyltransferase (rxn10206_c0), EC 2.3.1.15
   Glycerol-3-phosphate + fa12coa => CoA + 1-anteisoheptadecanoyl-sn-glycerol 3-phosphate  (cytosol)

44. Protein biosynthesis (rxn13782_c0)
   => Protein biosynthesis  (cytosol)
   Genes: BBIDN127_RS02465 and BBIDN127_RS02380 and BBIDN127_RS01120 and BBIDN127_RS03055 and BBIDN127_RS02965 and BBIDN127_RS01935 and BBIDN127_RS01885 and BBIDN127_RS02420 and BBIDN127_RS02490 and BBIDN127_RS02405 and BBIDN127_RS01105 and BBIDN127_RS00660 and BBIDN127_RS02370 and BBIDN127_RS02400 and BBIDN127_RS03475 and BBIDN127_RS03905 and BBIDN127_RS01080 and BBIDN127_RS01140 and BBIDN127_RS02430 and BBIDN127_RS02390 and BBIDN127_RS01665 and BBIDN127_RS02415 and BBIDN127_RS02445 and BBIDN127_RS03895 and BBIDN127_RS02200 and BBIDN127_RS01655 and BBIDN127_RS00560 and BBIDN127_RS02545 and BBIDN127_RS01905 and BBIDN127_RS02385 and BBIDN127_RS00910 and BBIDN127_RS03510 and BBIDN127_RS02425 and BBIDN127_RS03600 and BBIDN127_RS02395 and BBIDN127_RS01675 and BBIDN127_RS01650 and BBIDN127_RS02485 and BBIDN127_RS02905 and BBIDN127_RS02500 and BBIDN127_RS04165 and BBIDN127_RS02440 and BBIDN127_RS02450 and BBIDN127_RS00025 and BBIDN127_RS02435 and BBIDN127_RS02550 and BBIDN127_RS01710 and BBIDN127_RS02170 and BBIDN127_RS01800 and BBIDN127_RS00310 and BBIDN127_RS01910 and BBIDN127_RS00490 and BBIDN127_RS03950 and BBIDN127_RS01235 and BBIDN127_RS01670 and BBIDN127_RS00600 and BBIDN127_RS02455 and BBIDN127_RS00545 and BBIDN127_RS01260 and BBIDN127_RS03495 and BBIDN127_RS02410 and BBIDN127_RS01810 and BBIDN127_RS03685 and BBIDN127_RS04030 and BBIDN127_RS02470 and BBIDN127_RS00550 and BBIDN127_RS02375 and BBIDN127_RS01880 and BBIDN127_RS02940 and BBIDN127_RS00905 and BBIDN127_RS02480 and BBIDN127_RS02460 and BBIDN127_RS01900

45. rxn04132 (rxn04132_c0)
   H2O + 5-Hydroxyisourate => CO2 + H+ + (R)-Allantoin  (cytosol)

46. D-mannose-6-phosphate aldose-ketose-isomerase (rxn00559_c0), EC 5.3.1.8
   D-mannose-6-phosphate <=> D-fructose-6-phosphate  (cytosol)
   Genes: BBIDN127_RS01995

47. diphosphate:D-fructose-6-phosphate 1-phosphotransferase (rxn00551_c0), EC 2.7.1.90
   PPi + D-fructose-6-phosphate <=> Phosphate + H+ + D-fructose-1,6-bisphosphate  (cytosol)
   Genes: BBIDN127_RS03635

48. D-glucose-6-phosphate aldose-ketose-isomerase (rxn00558_c0), EC 5.3.1.9
   D-glucose-6-phosphate <=> D-fructose-6-phosphate  (cytosol)
   Genes: BBIDN127_RS03650

49. FACOAL140(ISO) (rxn05247_c0), EC 6.2.1.3
   ATP + CoA + fa1 => PPi + AMP + fa1coa  (cytosol)
   Genes: BBIDN127_RS00670 and BBIDN127_RS02935

50. isotetradecanoyl-1-acylglycerol-3-phosphate O-acyltransferase (rxn10216_c0), EC 2.3.1.51
   fa1coa + 1-isotetradecanoyl-sn-glycerol 3-phosphate => CoA + H+ + 1,2-diisotetradecanoyl-sn-glycerol 3-phosphate  (cytosol)
   Genes: BBIDN127_RS00185

51. isotetradecanoyl-phosphatidate cytidylyltransferase (rxn10222_c0), EC 2.7.7.41
   CTP + 1,2-diisotetradecanoyl-sn-glycerol 3-phosphate <=> PPi + H+ + CDP-1,2-diisotetradecanoylglycerol  (cytosol)
   Genes: BBIDN127_RS00580

52. isotetradecanoyl-CDPdiacylglycerol:sn-glycerol-3-phosphate 3-phosphatidyltransferase (rxn10261_c0), EC 2.7.8.5
   Glycerol-3-phosphate + CDP-1,2-diisotetradecanoylglycerol <=> CMP + Diisotetradecanoylphosphatidylglycerophosphate  (cytosol)
   Genes: BBIDN127_RS03605

53. FACOAL170(ISO) (rxn05252_c0), EC 6.2.1.3
   ATP + CoA + fa11 => PPi + AMP + fa11coa  (cytosol)
   Genes: BBIDN127_RS00670 and BBIDN127_RS02935

54. isoheptadecanoyl-1-acylglycerol-3-phosphate O-acyltransferase (rxn10214_c0), EC 2.3.1.51
   fa11coa + 1-isoheptadecanoyl-sn-glycerol 3-phosphate => CoA + H+ + 1,2-diisoheptadecanoyl-sn-glycerol 3-phosphate  (cytosol)
   Genes: BBIDN127_RS00185

55. isoheptadecanoyl-phosphatidate cytidylyltransferase (rxn10220_c0), EC 2.7.7.41
   CTP + 1,2-diisoheptadecanoyl-sn-glycerol 3-phosphate <=> PPi + H+ + CDP-1,2-diisoheptadecanoylglycerol  (cytosol)
   Genes: BBIDN127_RS00580

56. isoheptadecanoyl-CDPdiacylglycerol:sn-glycerol-3-phosphate 3-phosphatidyltransferase (rxn10259_c0), EC 2.7.8.5
   Glycerol-3-phosphate + CDP-1,2-diisoheptadecanoylglycerol <=> CMP + Diisoheptadecanoylphosphatidylglycerophosphate  (cytosol)
   Genes: BBIDN127_RS03605

57. isoheptadecanoyl-Phosphatidylglycerophosphate phosphohydrolase (rxn10265_c0), EC 3.1.3.27
   H2O + Diisoheptadecanoylphosphatidylglycerophosphate => Phosphate + H+ + Diisoheptadecanoylphosphatidylglycerol  (cytosol)

58. isoheptadecanoyl-cardiolipin synthase (rxn10337_c0)
   2 Diisoheptadecanoylphosphatidylglycerol => Glycerol + Isoheptadecanoylcardiolipin (B. subtilis)  (cytosol)

59. isoheptadecanoyl-CDPdiacylglycerol-serine O-phosphatidyltransferase (rxn10226_c0), EC 2.7.8.8
   L-Serine + CDP-1,2-diisoheptadecanoylglycerol => CMP + 2 H+ + Diisoheptadecanoylphosphatidylserine  (cytosol)

60. isoheptadecanoyl-phosphatidylserine decarboxylase (rxn10232_c0), EC 4.1.1.65
   2 H+ + Diisoheptadecanoylphosphatidylserine => CO2 + Diisoheptadecanoylphosphatidylethanolamine  (cytosol)

61. isoheptadecanoyl-glycerol-3-phosphate O-acyltransferase (rxn10205_c0), EC 2.3.1.15
   Glycerol-3-phosphate + fa11coa => CoA + 1-isoheptadecanoyl-sn-glycerol 3-phosphate  (cytosol)

62. FACOAL150(ISO) (rxn05249_c0), EC 6.2.1.3
   ATP + CoA + fa3 => PPi + AMP + fa3coa  (cytosol)
   Genes: BBIDN127_RS00670 and BBIDN127_RS02935

63. isopentadecanoyl-1-acylglycerol-3-phosphate O-acyltransferase (rxn10217_c0), EC 2.3.1.51
   fa3coa + 1-isopentadecanoyl-sn-glycerol 3-phosphate => CoA + H+ + 1,2-diisopentadecanoyl-sn-glycerol 3-phosphate  (cytosol)
   Genes: BBIDN127_RS00185

64. isopentadecanoyl-phosphatidate cytidylyltransferase (rxn10223_c0), EC 2.7.7.41
   CTP + 1,2-diisopentadecanoyl-sn-glycerol 3-phosphate <=> PPi + H+ + CDP-1,2-diisopentadecanoylglycerol  (cytosol)
   Genes: BBIDN127_RS00580

65. isopentadecanoyl-CDPdiacylglycerol:sn-glycerol-3-phosphate 3-phosphatidyltransferase (rxn10262_c0), EC 2.7.8.5
   Glycerol-3-phosphate + CDP-1,2-diisopentadecanoylglycerol <=> CMP + Diisopentadecanoylphosphatidylglycerophosphate  (cytosol)
   Genes: BBIDN127_RS03605

66. myristoyl-1-acylglycerol-3-phosphate O-acyltransferase (rxn10212_c0), EC 2.3.1.51
   H+ + Myristoyl-CoA + 1-tetradecanoyl-sn-glycerol 3-phosphate => CoA + 1,2-ditetradecanoyl-sn-glycerol 3-phosphate  (cytosol)
   Genes: BBIDN127_RS00185

67. rxn04133 (rxn04133_c0)
   H2O + 5-Hydroxyisourate => CO2 + H+ + Allantoin  (cytosol)

68. hydrogen peroxide reductase (thioredoxin) (rxn09296_c0), EC 1.11.1.-
   H2O2 + trdrd => 2 H2O + trdox  (cytosol)
   Genes: BBIDN127_RS00295

69. palmitoyl-1-acylglycerol-3-phosphate O-acyltransferase (rxn10211_c0), EC 2.3.1.51
   Palmitoyl-CoA + 1-hexadecanoyl-sn-glycerol 3-phosphate => CoA + 1,2-dihexadecanoyl-sn-glycerol 3-phosphate  (cytosol)
   Genes: BBIDN127_RS00185

70. 2-octaprenylphenol hydroxylase (rxn12225_c0)
   O2 + 2 2-Octaprenylphenol => 2 2-Octaprenyl-6-hydroxyphenol  (cytosol)

71. Nitrogen:(NAD) oxidoreductase (N2O-forming) (rxn11937_c0), EC 1.7.99.6
   H2O + NAD + N2 => NADH + H+ + Nitrous oxide  (cytosol)

72. Spermidine dehydrogenase (rxn13906_c0)
   4-Aminobutanal + 1,3-Propanediamine + FADH2 => H2O + FAD + H+ + Spermidine  (cytosol)

73. rxn00050 (rxn00050_c0), EC 1.14.13.-
   2 Hydantoin-propionate => O2 + 2 H+ + 2 4-Imidazolone-5-propanoate  (cytosol)

74. 2-octaprenyl-6-methoxyphenol hydroxylase (rxn12224_c0)
   O2 + 2-Octaprenyl-6-methoxyphenol => H2O + 2-Octaprenyl-6-methoxy-1,4-benzoquinone  (cytosol)

75. rxn12008 (rxn12008_c0), EC 2.5.1.-
   Isopentenyldiphosphate + all-trans-Heptaprenyl diphosphate => PPi + H+ + Farnesylfarnesylgeraniol  (cytosol)

76. 2-Deoxyuridine,2-oxoglutarate:oxygen oxidoreductase (2'-hydroxylating) (rxn01369_c0), EC 1.14.11.3
   CO2 + Succinate + Uridine => O2 + 2-Oxoglutarate + Deoxyuridine  (cytosol)

77. menaquinone biosynthesis protein-related (rxn04675_c0), EC 2.5.1.64, 4.1.1.71, 4.1.3.-
   2-Oxoglutarate + H+ + Isochorismate => CO2 + Pyruvate + SHCHC  (cytosol)

78. 3-deoxy-D-manno-octulosonate D-arabinose-lyase (pyruvate-forming) (rxn01151_c0), EC 4.1.2.23
   Pyruvate + D-Arabinose => KDO  (cytosol)

79. 2-Aminobenzoate carboxy-lyase (rxn00731_c0), EC 4.1.1.24
   H+ + Anthranilate => CO2 + Aniline  (cytosol)

80. 4-Aminobenzoate carboxy-lyase (rxn01356_c0), EC 4.1.1.24
   CO2 + Aniline => H+ + ABEE  (cytosol)

81. stearoyl-cardiolipin synthase (rxn10336_c0)
   2 Phosphatidylglycerol dioctadecanoyl => Glycerol + Stearoylcardiolipin (B. subtilis)  (cytosol)

82. L-Arginine,NADPH:oxygen oxidoreductase (nitric-oxide-forming) (rxn00399_c0), EC 1.14.13.39
   2 H2O + NADP + H+ + 2 Citrulline + 2 NO => NADPH + 3 O2 + 2 L-Arginine  (cytosol)

83. Allantoin amidohydrolase (rxn01748_c0), EC 3.5.2.5
   Allantoate => H2O + Allantoin  (cytosol)

84. 4-hydroxy-benzyl-alcohol dehydrogenase (rxn12239_c0)
   NAD + 4-Hydroxy-benzylalcohol => NADH + H+ + p-Hydroxybenzaldehyde  (cytosol)

85. Adenosine 3',5'-bisphosphate 3'-phosphohydrolase (rxn00137_c0), EC 3.1.3.7
   H2O + Adenosine 3-5-bisphosphate => Phosphate + AMP  (cytosol)

86. L-aspartate:NAD+ oxidoreductase (deaminating) (rxn04952_c0), EC 1.4.1.21
   NADH + NH3 + Oxaloacetate + H+ => H2O + NAD + L-Aspartate  (cytosol)

87. S-Adenosyl-L-methionine:tRNA (uracil-5-)-methyltransferase (rxn11951_c0), EC 2.1.1.35
   S-Adenosyl-homocysteine + H+ + tRNA TpsiC => S-Adenosyl-L-methionine + tRNA UpsiC  (cytosol)

88. 5,10-Methylenetetrahydrofolate:tRNA-UpsiC (uracil-5-)-methyltransferase (rxn06459_c0), EC 2.1.1.74
   5-10-Methylenetetrahydrofolate + FADH2 + tRNA UpsiC => FAD + H+ + Tetrahydrofolate + tRNA TpsiC  (cytosol)

89. 4-methyl-hexanoyl-ACP:malonyl-[acyl-carrier-protein] C-acyltransferase (decarboxylating) (rxn05363_c0), EC 2.3.1.0
   Malonyl-acyl-carrierprotein- + 4-methyl-hexanoyl-ACP => CO2 + ACP + 6-methyl-3-oxo-octanoyl-ACP  (cytosol)

90. 3-methylbutanoyl-CoA:[acyl-carrier-protein] transferase (rxn05383_c0), EC 2.3.1.0
   Isovaleryl-CoA + ACP => CoA + H+ + isovaleryl-ACP  (cytosol)

91. 3-methylbutanoyl-ACP:malonyl-[acyl-carrier-protein] C-acyltransferase (decarboxylating) (rxn05384_c0), EC 2.3.1.0
   Malonyl-acyl-carrierprotein- + isovaleryl-ACP => CO2 + ACP + 5-methyl-3-oxo-hexanoyl-ACP  (cytosol)

92. 2-methylbutanoyl-CoA:[acyl-carrier-protein] transferase (rxn05358_c0), EC 2.3.1.0
   2-Methylbutyryl-CoA + ACP => CoA + H+ + 2-methylbutyryl-ACP  (cytosol)

93. 4-methyl-3-oxo-hexanoyl-ACP:malonyl-[acyl-carrier-protein] C-acyltransferase (decarboxylating) (rxn05359_c0), EC 2.3.1.0
   Malonyl-acyl-carrierprotein- + 2-methylbutyryl-ACP => CO2 + ACP + 4-methyl-3-oxo-hexanoyl-ACP  (cytosol)

94. 4-methyl-3-oxo-hexanoyl-ACP:NADP+ oxidoreductase (rxn05360_c0), EC 1.1.1.0
   NADPH + H+ + 4-methyl-3-oxo-hexanoyl-ACP => NADP + 4-methyl-3-hydroxy-hexanoyl-ACP  (cytosol)

95. 4-methyl-3-hydroxy-hexanoyl-ACP hydro-lyase (rxn05361_c0), EC 4.2.1.0
   4-methyl-3-hydroxy-hexanoyl-ACP => H2O + 4-methyl-trans-hex-2-enoyl-ACP  (cytosol)

96. 4-methyl-trans-hex-2-enoyl-ACP:NAD+ oxidoreductase (A-specific) (rxn05433_c0), EC 1.3.1.0
   NADH + H+ + 4-methyl-trans-hex-2-enoyl-ACP => NAD + 4-methyl-hexanoyl-ACP  (cytosol)

97. 5-methyl-3-oxo-hexanoyl-ACP:NADP+ oxidoreductase (rxn05385_c0), EC 1.1.1.0
   NADPH + H+ + 5-methyl-3-oxo-hexanoyl-ACP => NADP + 5-methyl-3-hydroxy-hexanoyl-ACP  (cytosol)

98. 5-methyl-3-hydroxy-hexanoyl-ACP hydro-lyase (rxn05386_c0), EC 4.2.1.0
   5-methyl-3-hydroxy-hexanoyl-ACP => H2O + 5-methyl-trans-hex-2-enoyl-ACP  (cytosol)

99. 5-methyl-trans-hex-2-enoyl-ACP:NAD+ oxidoreductase (A-specific) (rxn05439_c0), EC 1.3.1.0
   NADH + H+ + 5-methyl-trans-hex-2-enoyl-ACP => NAD + 5-methyl-hexanoyl-ACP  (cytosol)

100. 5-methyl-hexanoyl-ACP:malonyl-[acyl-carrier-protein] C-acyltransferase (decarboxylating) (rxn05388_c0), EC 2.3.1.0
   Malonyl-acyl-carrierprotein- + 5-methyl-hexanoyl-ACP => CO2 + ACP + 7-methyl-3-oxo-octanoyl-ACP  (cytosol)

101. 7-methyl-3-oxo-octanoyl-ACP:NADP+ oxidoreductase (rxn05389_c0), EC 1.1.1.0
   NADPH + H+ + 7-methyl-3-oxo-octanoyl-ACP => NADP + 7-methyl-3-hydroxy-octanoyl-ACP  (cytosol)

102. 7-methyl-3-hydroxy-octanoyl-ACP hydro-lyase (rxn05390_c0), EC 4.2.1.0
   7-methyl-3-hydroxy-octanoyl-ACP => H2O + 7-methyl-trans-oct-2-enoyl-ACP  (cytosol)

103. 7-methyl-trans-oct-2-enoyl-ACP:NAD+ oxidoreductase (A-specific) (rxn05440_c0), EC 1.3.1.0
   NADH + H+ + 7-methyl-trans-oct-2-enoyl-ACP => NAD + 7-methyl-octanoyl-ACP  (cytosol)

104. 7-methyl-octanoyl-ACP:malonyl-[acyl-carrier-protein] C-acyltransferase (decarboxylating) (rxn05392_c0), EC 2.3.1.0
   Malonyl-acyl-carrierprotein- + 7-methyl-octanoyl-ACP => CO2 + ACP + 9-methyl-3-oxo-decanoyl-ACP  (cytosol)

105. 9-methyl-3-oxo-decanoyl-ACP:NADP+ oxidoreductase (rxn05393_c0), EC 1.1.1.0
   NADPH + H+ + 9-methyl-3-oxo-decanoyl-ACP => NADP + 9-methyl-3-hydroxy-decanoyl-ACP  (cytosol)

106. 9-methyl-3-hydroxy-decanoyl-ACP hydro-lyase (rxn05394_c0), EC 4.2.1.0
   9-methyl-3-hydroxy-decanoyl-ACP => H2O + 9-methyl-trans-dec-2-enoyl-ACP  (cytosol)

107. 9-methyl-trans-dec-2-enoyl-ACP:NAD+ oxidoreductase (A-specific) (rxn05441_c0), EC 1.3.1.0
   NADH + H+ + 9-methyl-trans-dec-2-enoyl-ACP => NAD + 9-methyl-decanoyl-ACP  (cytosol)

108. 9-methyl-decanoyl-ACP:malonyl-[acyl-carrier-protein] C-acyltransferase (decarboxylating) (rxn05396_c0), EC 2.3.1.0
   Malonyl-acyl-carrierprotein- + 9-methyl-decanoyl-ACP => CO2 + ACP + 11-methyl-3-oxo-dodecanoyl-ACP  (cytosol)

109. 11-methyl-3-oxo-dodecanoyl-ACP:NADP+ oxidoreductase (rxn05397_c0), EC 1.1.1.0
   NADPH + H+ + 11-methyl-3-oxo-dodecanoyl-ACP => NADP + 11-methyl-3-hydroxy-dodecanoyl-ACP  (cytosol)

110. 11-methyl-3-hydroxy-dodecanoyl-ACP hydro-lyase (rxn05398_c0), EC 4.2.1.0
   11-methyl-3-hydroxy-dodecanoyl-ACP => H2O + 11-methyl-trans-dodec-2-enoyl-ACP  (cytosol)

111. 11-methyl-trans-dodec-2-enoyl-ACP:NAD+ oxidoreductase (A-specific) (rxn05442_c0), EC 1.3.1.0
   NADH + H+ + 11-methyl-trans-dodec-2-enoyl-ACP => NAD + 11-methyl-dodecanoyl-ACP  (cytosol)

112. 11-methyl-dodecanoyl-ACP:malonyl-[acyl-carrier-protein] C-acyltransferase (decarboxylating) (rxn05400_c0), EC 2.3.1.0
   Malonyl-acyl-carrierprotein- + 11-methyl-dodecanoyl-ACP => CO2 + ACP + 13-methyl-3-oxo-tetra-decanoyl-ACP  (cytosol)

113. 13-methyl-3-oxo-tetra-decanoyl-ACP:NADP+ oxidoreductase (rxn05401_c0), EC 1.1.1.0
   NADPH + H+ + 13-methyl-3-oxo-tetra-decanoyl-ACP => NADP + 13-methyl-3-hydroxy-tetra-decanoyl-ACP  (cytosol)

114. 13-methyl-3-hydroxy-tetra-decanoyl-ACP hydro-lyase (rxn05402_c0), EC 4.2.1.0
   13-methyl-3-hydroxy-tetra-decanoyl-ACP => H2O + 13-methyl-trans-tetra-dec-2-enoyl-ACP  (cytosol)

115. 13-methyl-trans-tetra-dec-2-enoyl-ACP:NAD+ oxidoreductase (A-specific) (rxn05443_c0), EC 1.3.1.0
   NADH + H+ + 13-methyl-trans-tetra-dec-2-enoyl-ACP => NAD + 13-methyl-tetra-decanoyl-ACP  (cytosol)

116. 13-methyl-tetra-decanoyl-ACP:malonyl-[acyl-carrier-protein] C-acyltransferase (decarboxylating) (rxn05404_c0), EC 2.3.1.0
   Malonyl-acyl-carrierprotein- + 13-methyl-tetra-decanoyl-ACP => CO2 + ACP + 15-methyl-3-oxo-hexa-decanoyl-ACP  (cytosol)

117. 15-methyl-3-oxo-hexa-decanoyl-ACP:NADP+ oxidoreductase (rxn05405_c0), EC 1.1.1.0
   NADPH + H+ + 15-methyl-3-oxo-hexa-decanoyl-ACP => NADP + 15-methyl-3-hydroxy-hexa-decanoyl-ACP  (cytosol)

118. 15-methyl-3-hydroxy-hexa-decanoyl-ACP hydro-lyase (rxn05406_c0), EC 4.2.1.0
   15-methyl-3-hydroxy-hexa-decanoyl-ACP => H2O + 15-methyl-trans-hexa-dec-2-enoyl-ACP  (cytosol)

119. 15-methyl-trans-hexa-dec-2-enoyl-ACP:NAD+ oxidoreductase (A-specific) (rxn05444_c0), EC 1.3.1.0
   NADH + H+ + 15-methyl-trans-hexa-dec-2-enoyl-ACP => NAD + 15-methyl-hexa-decanoyl-ACP  (cytosol)

120. 15-methyl-hexa-decanoyl-ACP:[acyl-carrier-protein] transferase (rxn05454_c0), EC 2.3.1.0
   CoA + 2 H+ + 15-methyl-hexa-decanoyl-ACP => fa11coa + ACP  (cytosol)

121. 6-methyl-3-oxo-octanoyl-ACP:NADP+ oxidoreductase (rxn05364_c0), EC 1.1.1.0
   NADPH + H+ + 6-methyl-3-oxo-octanoyl-ACP => NADP + 6-methyl-3-hydroxy-octanoyl-ACP  (cytosol)

122. 6-methyl-3-hydroxy-octanoyl-ACP hydro-lyase (rxn05365_c0), EC 4.2.1.0
   6-methyl-3-hydroxy-octanoyl-ACP => H2O + 6-methyl-trans-oct-2-enoyl-ACP  (cytosol)

123. 6-methyl-trans-oct-2-enoyl-ACP:NAD+ oxidoreductase (A-specific) (rxn05434_c0), EC 1.3.1.0
   NADH + H+ + 6-methyl-trans-oct-2-enoyl-ACP => NAD + 6-methyl-octanoyl-ACP  (cytosol)

124. 6-methyl-octanoyl-ACP:malonyl-[acyl-carrier-protein] C-acyltransferase (decarboxylating) (rxn05367_c0), EC 2.3.1.0
   Malonyl-acyl-carrierprotein- + 6-methyl-octanoyl-ACP => CO2 + ACP + 8-methyl-3-oxo-decanoyl-ACP  (cytosol)

125. 8-methyl-3-oxo-decanoyl-ACP:NADP+ oxidoreductase (rxn05368_c0), EC 1.1.1.0
   NADPH + H+ + 8-methyl-3-oxo-decanoyl-ACP => NADP + 8-methyl-3-hydroxy-decanoyl-ACP  (cytosol)

126. 8-methyl-3-hydroxy-decanoyl-ACP hydro-lyase (rxn05369_c0), EC 4.2.1.0
   8-methyl-3-hydroxy-decanoyl-ACP => H2O + 8-methyl-trans-dec-2-enoyl-ACP  (cytosol)

127. 8-methyl-trans-dec-2-enoyl-ACP:NAD+ oxidoreductase (A-specific) (rxn05435_c0), EC 1.3.1.0
   NADH + H+ + 8-methyl-trans-dec-2-enoyl-ACP => NAD + 8-methyl-decanoyl-ACP  (cytosol)

128. 8-methyl-decanoyl-ACP:malonyl-[acyl-carrier-protein] C-acyltransferase (decarboxylating) (rxn05371_c0), EC 2.3.1.0
   Malonyl-acyl-carrierprotein- + 8-methyl-decanoyl-ACP => CO2 + ACP + 10-methyl-3-oxo-dodecanoyl-ACP  (cytosol)

129. 10-methyl-3-oxo-dodecanoyl-ACP:NADP+ oxidoreductase (rxn05372_c0), EC 1.1.1.0
   NADPH + H+ + 10-methyl-3-oxo-dodecanoyl-ACP => NADP + 10-methyl-3-hydroxy-dodecanoyl-ACP  (cytosol)

130. 10-methyl-3-hydroxy-dodecanoyl-ACP hydro-lyase (rxn05373_c0), EC 4.2.1.0
   10-methyl-3-hydroxy-dodecanoyl-ACP => H2O + 10-methyl-trans-dodec-2-enoyl-ACP  (cytosol)

131. 10-methyl-trans-dodec-2-enoyl-ACP:NAD+ oxidoreductase (A-specific) (rxn05436_c0), EC 1.3.1.0
   NADH + H+ + 10-methyl-trans-dodec-2-enoyl-ACP => NAD + 10-methyl-dodecanoyl-ACP  (cytosol)

132. 10-methyl-dodecanoyl-ACP:malonyl-[acyl-carrier-protein] C-acyltransferase (decarboxylating) (rxn05375_c0), EC 2.3.1.0
   Malonyl-acyl-carrierprotein- + 10-methyl-dodecanoyl-ACP => CO2 + ACP + 12-methyl-3-oxo-tetra-decanoyl-ACP  (cytosol)

133. 12-methyl-3-oxo-tetra-decanoyl-ACP:NADP+ oxidoreductase (rxn05376_c0), EC 1.1.1.0
   NADPH + H+ + 12-methyl-3-oxo-tetra-decanoyl-ACP => NADP + 12-methyl-3-hydroxy-tetra-decanoyl-ACP  (cytosol)

134. 12-methyl-3-hydroxy-tetra-decanoyl-ACP hydro-lyase (rxn05377_c0), EC 4.2.1.0
   12-methyl-3-hydroxy-tetra-decanoyl-ACP => H2O + 12-methyl-trans-tetra-dec-2-enoyl-ACP  (cytosol)

135. 12-methyl-trans-tetra-dec-2-enoyl-ACP:NAD+ oxidoreductase (A-specific) (rxn05437_c0), EC 1.3.1.0
   NADH + H+ + 12-methyl-trans-tetra-dec-2-enoyl-ACP => NAD + 12-methyl-tetra-decanoyl-ACP  (cytosol)

136. 12-methyl-tetra-decanoyl-ACP:malonyl-[acyl-carrier-protein] C-acyltransferase (decarboxylating) (rxn05379_c0), EC 2.3.1.0
   Malonyl-acyl-carrierprotein- + 12-methyl-tetra-decanoyl-ACP => CO2 + ACP + 14-methyl-3-oxo-hexa-decanoyl-ACP  (cytosol)

137. 14-methyl-3-oxo-hexa-decanoyl-ACP:NADP+ oxidoreductase (rxn05380_c0), EC 1.1.1.0
   NADPH + H+ + 14-methyl-3-oxo-hexa-decanoyl-ACP => NADP + 14-methyl-3-hydroxy-hexa-decanoyl-ACP  (cytosol)

138. 14-methyl-3-hydroxy-hexa-decanoyl-ACP hydro-lyase (rxn05381_c0), EC 4.2.1.0
   14-methyl-3-hydroxy-hexa-decanoyl-ACP => H2O + 14-methyl-trans-hexa-dec-2-enoyl-ACP  (cytosol)

139. 14-methyl-trans-hexa-dec-2-enoyl-ACP:NAD+ oxidoreductase (A-specific) (rxn05438_c0), EC 1.3.1.0
   NADH + H+ + 14-methyl-trans-hexa-dec-2-enoyl-ACP => NAD + 14-methyl-hexa-decanoyl-ACP  (cytosol)

140. 14-methyl-hexa-decanoyl-ACP:[acyl-carrier-protein] transferase (rxn05452_c0), EC 2.3.1.0
   CoA + 2 H+ + 14-methyl-hexa-decanoyl-ACP => fa12coa + ACP  (cytosol)

Genes: BBIDN127_RS00670, BBIDN127_RS02935, BBIDN127_RS00220, BBIDN127_RS05110, BBIDN127_RS01680, BBIDN127_RS05875, BBIDN127_RS03555, BBIDN127_RS05970, BBIDN127_RS02160, BBIDN127_RS00070, BBIDN127_RS02295, BBIDN127_RS02725, BBIDN127_RS04485, BBIDN127_RS04690, BBIDN127_RS02145, BBIDN127_RS00555, BBIDN127_RS04900, BBIDN127_RS03825, BBIDN127_RS00175, BBIDN127_RS02150, BBIDN127_RS05310, BBIDN127_RS02155, BBIDN127_RS00180, BBIDN127_RS05515, BBIDN127_RS04140, BBIDN127_RS02245, BBIDN127_RS02865, BBIDN127_RS05645, BBIDN127_RS00510, BBIDN127_RS03010, BBIDN127_RS03605, BBIDN127_RS00580, BBIDN127_RS00185, BBIDN127_RS01530, BBIDN127_RS03490, BBIDN127_RS01890, BBIDN127_RS01895, BBIDN127_RS03520, BBIDN127_RS02495, BBIDN127_RS04010, BBIDN127_RS02175, BBIDN127_RS03560, BBIDN127_RS03525, BBIDN127_RS03695, BBIDN127_RS02465, BBIDN127_RS02380, BBIDN127_RS01120, BBIDN127_RS03055, BBIDN127_RS02965, BBIDN127_RS01935, BBIDN127_RS01885, BBIDN127_RS02420, BBIDN127_RS02490, BBIDN127_RS02405, BBIDN127_RS01105, BBIDN127_RS00660, BBIDN127_RS02370, BBIDN127_RS02400, BBIDN127_RS03475, BBIDN127_RS03905, BBIDN127_RS01080, BBIDN127_RS01140, BBIDN127_RS02430, BBIDN127_RS02390, BBIDN127_RS01665, BBIDN127_RS02415, BBIDN127_RS02445, BBIDN127_RS03895, BBIDN127_RS02200, BBIDN127_RS01655, BBIDN127_RS00560, BBIDN127_RS02545, BBIDN127_RS01905, BBIDN127_RS02385, BBIDN127_RS00910, BBIDN127_RS03510, BBIDN127_RS02425, BBIDN127_RS03600, BBIDN127_RS02395, BBIDN127_RS01675, BBIDN127_RS01650, BBIDN127_RS02485, BBIDN127_RS02905, BBIDN127_RS02500, BBIDN127_RS04165, BBIDN127_RS02440, BBIDN127_RS02450, BBIDN127_RS00025, BBIDN127_RS02435, BBIDN127_RS02550, BBIDN127_RS01710, BBIDN127_RS02170, BBIDN127_RS01800, BBIDN127_RS00310, BBIDN127_RS01910, BBIDN127_RS00490, BBIDN127_RS03950, BBIDN127_RS01235, BBIDN127_RS01670, BBIDN127_RS00600, BBIDN127_RS02455, BBIDN127_RS00545, BBIDN127_RS01260, BBIDN127_RS03495, BBIDN127_RS02410, BBIDN127_RS01810, BBIDN127_RS03685, BBIDN127_RS04030, BBIDN127_RS02470, BBIDN127_RS00550, BBIDN127_RS02375, BBIDN127_RS01880, BBIDN127_RS02940, BBIDN127_RS00905, BBIDN127_RS02480, BBIDN127_RS02460, BBIDN127_RS01900, BBIDN127_RS01995, BBIDN127_RS03635, BBIDN127_RS03650, BBIDN127_RS03660, BBIDN127_RS00295